Organism: Marchantia polymorpha
Source: MapMan bin assignment (MapMan store resource 538)

Component eS1 (1):
mapoly0035s0068

Component eS8 (1):
mapoly0122s0034

Component uS8 (2):
mapoly0083s0020, mapoly0013s0139

Component uS9 (2):
mapoly0036s0018, mapoly0179s0010

Component eS10 (1):
mapoly0028s0093

Component uS10 (4):
mapoly0158s0015, mapoly0158s0031, mapoly0006s0253, mapoly0055s0088

Component uS11 (2):
mapoly0008s0132, mapoly0012s0116

Component eS12 (1):
mapoly0003s0161

Component uS12 (1):
mapoly0015s0153

Component uS13 (2):
mapoly0043s0135 mapoly0124s0041

Component uS14 (2):
mapoly0012s0181, mapoly0071s0098

Component uS2 (1):
mapoly0025s0055

Component uS15 (2):
mapoly0037s0102, mapoly0044s0132

Component uS17 (2):
mapoly0016s0091, mapoly0020s0099

Component eS17 (1):
mapoly0131s0009

Component uS19 (2):
mapoly0023s0001, mapoly0004s0172

Component eS19 (1):
mapoly0002s0140

Component eS21 (1):
mapoly0090s0015

Component eS24 (1):
mapoly0014s0159

Component eS25 (1):
mapoly0114s0042

Component eS26 (1):
mapoly0021s0076

Component eS27 (1):
mapoly0095s0009

Component uS3 (1):
mapoly0001s0014

Component eS28 (1):
mapoly0004s0156

Component eS30 (2):
mapoly0063s0011, mapoly0069s0078

Component eS31 (2):
mapoly0003s0284, mapoly0009s0154

Component RACK1 (1):
mapoly0004s0109

Component eS4 (2):
mapoly0012s0119, mapoly0012s0120

Component uS4 (2):
mapoly0007s0048, mapoly0016s0131

Component uS5 (3):
mapoly0071s0013, mapoly0027s0187, mapoly0027s0126

Component eS6 (2):
mapoly0004s0188, mapoly0098s0025

Component uS7 (1):
mapoly0037s0139

Component eS7 (1):
mapoly0060s0109

MapMan bin: Protein biosynthesis > ribosome biogenesis > small ribosomal subunit (SSU) > SSU proteome
Identifier: 17.1.3.1
Parent bin: Protein biosynthesis > ribosome biogenesis > small ribosomal subunit (SSU)
Child terms with annotated genes: Protein biosynthesis > ribosome biogenesis > small ribosomal subunit (SSU) > SSU proteome > component eS1 (1); Protein biosynthesis > ribosome biogenesis > small ribosomal subunit (SSU) > SSU proteome > component eS8 (1); Protein biosynthesis > ribosome biogenesis > small ribosomal subunit (SSU) > SSU proteome > component uS8 (2); Protein biosynthesis > ribosome biogenesis > small ribosomal subunit (SSU) > SSU proteome > component uS9 (2); Protein biosynthesis > ribosome biogenesis > small ribosomal subunit (SSU) > SSU proteome > component eS10 (1); Protein biosynthesis > ribosome biogenesis > small ribosomal subunit (SSU) > SSU proteome > component uS10 (4); Protein biosynthesis > ribosome biogenesis > small ribosomal subunit (SSU) > SSU proteome > component uS11 (2); Protein biosynthesis > ribosome biogenesis > small ribosomal subunit (SSU) > SSU proteome > component eS12 (1); Protein biosynthesis > ribosome biogenesis > small ribosomal subunit (SSU) > SSU proteome > component uS12 (1); Protein biosynthesis > ribosome biogenesis > small ribosomal subunit (SSU) > SSU proteome > component uS13 (2); Protein biosynthesis > ribosome biogenesis > small ribosomal subunit (SSU) > SSU proteome > component uS14 (2); Protein biosynthesis > ribosome biogenesis > small ribosomal subunit (SSU) > SSU proteome > component uS2 (1); Protein biosynthesis > ribosome biogenesis > small ribosomal subunit (SSU) > SSU proteome > component uS15 (2); Protein biosynthesis > ribosome biogenesis > small ribosomal subunit (SSU) > SSU proteome > component uS17 (2); Protein biosynthesis > ribosome biogenesis > small ribosomal subunit (SSU) > SSU proteome > component eS17 (1); Protein biosynthesis > ribosome biogenesis > small ribosomal subunit (SSU) > SSU proteome > component uS19 (2); Protein biosynthesis > ribosome biogenesis > small ribosomal subunit (SSU) > SSU proteome > component eS19 (1); Protein biosynthesis > ribosome biogenesis > small ribosomal subunit (SSU) > SSU proteome > component eS21 (1); Protein biosynthesis > ribosome biogenesis > small ribosomal subunit (SSU) > SSU proteome > component eS24 (1); Protein biosynthesis > ribosome biogenesis > small ribosomal subunit (SSU) > SSU proteome > component eS25 (1); Protein biosynthesis > ribosome biogenesis > small ribosomal subunit (SSU) > SSU proteome > component eS26 (1); Protein biosynthesis > ribosome biogenesis > small ribosomal subunit (SSU) > SSU proteome > component eS27 (1); Protein biosynthesis > ribosome biogenesis > small ribosomal subunit (SSU) > SSU proteome > component uS3 (1); Protein biosynthesis > ribosome biogenesis > small ribosomal subunit (SSU) > SSU proteome > component eS28 (1); Protein biosynthesis > ribosome biogenesis > small ribosomal subunit (SSU) > SSU proteome > component eS30 (2); Protein biosynthesis > ribosome biogenesis > small ribosomal subunit (SSU) > SSU proteome > component eS31 (2); Protein biosynthesis > ribosome biogenesis > small ribosomal subunit (SSU) > SSU proteome > component RACK1 (1); Protein biosynthesis > ribosome biogenesis > small ribosomal subunit (SSU) > SSU proteome > component eS4 (2); Protein biosynthesis > ribosome biogenesis > small ribosomal subunit (SSU) > SSU proteome > component uS4 (2); Protein biosynthesis > ribosome biogenesis > small ribosomal subunit (SSU) > SSU proteome > component uS5 (3); Protein biosynthesis > ribosome biogenesis > small ribosomal subunit (SSU) > SSU proteome > component eS6 (2); Protein biosynthesis > ribosome biogenesis > small ribosomal subunit (SSU) > SSU proteome > component uS7 (1); Protein biosynthesis > ribosome biogenesis > small ribosomal subunit (SSU) > SSU proteome > component eS7 (1)
